# Amino sugar and nucleotide sugar metabolism - Streptococcus sp. NPS 308
KEGG pathway strn00520
Organism: Streptococcus sp. NPS 308 (Prokaryotes > Bacteria > Bacilli > Streptococcus)
Genes are placed on KEGG's reference pathway by orthology. The organism may not use every step.
Class: Metabolism > Glycan biosynthesis and metabolism

[UDP-MurNAc biosynthesis, Fru-6P => UDP-MurNAc (module M00995, complete in this genome)]
1. D-Fructose 6-phosphate => D-Glucosamine 6-phosphate. L-Glutamine + D-Fructose 6-phosphate <=> L-Glutamate + D-Glucosamine 6-phosphate (R00768, EC 2.6.1.16). Catalysed by glutamine---fructose-6-phosphate transaminase (isomerizing): glmS (SNAG_1663).
2. D-Glucosamine 6-phosphate <=> alpha-D-Glucosamine 1-phosphate. alpha-D-Glucosamine 1-phosphate <=> D-Glucosamine 6-phosphate (R02060, EC 5.4.2.10). Catalysed by phosphoglucosamine mutase: glmM (SNAG_0598).
3. alpha-D-Glucosamine 1-phosphate => N-Acetyl-alpha-D-glucosamine 1-phosphate. Acetyl-CoA + alpha-D-Glucosamine 1-phosphate <=> CoA + N-Acetyl-alpha-D-glucosamine 1-phosphate (R05332, EC 2.3.1.157). Catalysed by bifunctional UDP-N-acetylglucosamine pyrophosphorylase / glucosamine-1-phosphate N-acetyltransferase: glmU (SNAG_1110).
4. N-Acetyl-alpha-D-glucosamine 1-phosphate => UDP-N-acetyl-alpha-D-glucosamine. UTP + N-Acetyl-alpha-D-glucosamine 1-phosphate <=> Diphosphate + UDP-N-acetyl-alpha-D-glucosamine (R00416, EC 2.7.7.23). Catalysed by bifunctional UDP-N-acetylglucosamine pyrophosphorylase / glucosamine-1-phosphate N-acetyltransferase: glmU.
5. UDP-N-acetyl-alpha-D-glucosamine => UDP-N-acetyl-3-(1-carboxyvinyl)-D-glucosamine. Phosphoenolpyruvate + UDP-N-acetyl-alpha-D-glucosamine <=> UDP-N-acetyl-3-(1-carboxyvinyl)-D-glucosamine + Orthophosphate (R00660, EC 2.5.1.7). Catalysed by UDP-N-acetylglucosamine 1-carboxyvinyltransferase: murA1 (SNAG_0328), murAB (SNAG_1147).
6. UDP-N-acetyl-3-(1-carboxyvinyl)-D-glucosamine => UDP-N-acetylmuramate. UDP-N-acetylmuramate + NAD+ <=> UDP-N-acetyl-3-(1-carboxyvinyl)-D-glucosamine + NADH + H+ (R03191, EC 1.3.1.98). Catalysed by UDP-N-acetylmuramate dehydrogenase: murB (SNAG_0700). Alternatively: UDP-N-acetylmuramate + NADP+ <=> UDP-N-acetyl-3-(1-carboxyvinyl)-D-glucosamine + NADPH + H+ (R03192, EC 1.3.1.98). Catalysed by UDP-N-acetylmuramate dehydrogenase: murB.

[UDP-Glc biosynthesis, Glc => UDP-Glc (module M00549, complete in this genome)]
1. alpha-D-Glucose => alpha-D-Glucose 6-phosphate. ATP + alpha-D-Glucose <=> ADP + alpha-D-Glucose 6-phosphate (R01786, EC 2.7.1.2). Catalysed by glucokinase: glcK (SNAG_0658).
2. alpha-D-Glucose 6-phosphate <=> D-Glucose 1-phosphate. D-Glucose 1-phosphate <=> alpha-D-Glucose 6-phosphate (R00959, EC 5.4.2.2). Catalysed by phosphoglucomutase: pgcA (SNAG_0961).
3. D-Glucose 1-phosphate <=> UDP-glucose. UTP + D-Glucose 1-phosphate <=> Diphosphate + UDP-glucose (R00289, EC 2.7.7.9). Catalysed by UTP--glucose-1-phosphate uridylyltransferase: gtaB (SNAG_0200).

[UDP-Gal biosynthesis, Gal => UDP-Gal (module M00554, complete in this genome)]
1. alpha-D-Galactose => alpha-D-Galactose 1-phosphate. ATP + alpha-D-Galactose <=> ADP + alpha-D-Galactose 1-phosphate (R01092, EC 2.7.1.6). Catalysed by galactokinase: galK (SNAG_0467).
2. alpha-D-Galactose 1-phosphate <=> UDP-alpha-D-galactose. UDP-glucose + alpha-D-Galactose 1-phosphate <=> D-Glucose 1-phosphate + UDP-alpha-D-galactose (R00955, EC 2.7.7.12). Catalysed by UDPglucose--hexose-1-phosphate uridylyltransferase: galT (SNAG_0468).

[UDP-Galf biosynthesis, UDP-Glc => UDP-Galf (module M01004, complete in this genome)]
1. UDP-glucose <=> UDP-alpha-D-galactose (R00291, EC 5.1.3.2). Catalysed by UDP-glucose 4-epimerase: lnpD (SNAG_0583).
2. UDP-alpha-D-galactose <=> UDP-alpha-D-galactofuranose (R00505, EC 5.4.99.9). Catalysed by UDP-galactopyranose mutase: glf (SNAG_1592).

[Further reactions]
  D-Fructose 6-phosphate <=> D-Mannose 6-phosphate. D-Mannose 6-phosphate <=> D-Fructose 6-phosphate (R00772, EC 5.3.1.8). Catalysed by mannose-6-phosphate isomerase: gmuF (SNAG_1362).
  D-Glucosamine 6-phosphate => D-Fructose 6-phosphate. D-Glucosamine 6-phosphate + H2O <=> D-Fructose 6-phosphate + Ammonia (R00765, EC 3.5.99.6). Catalysed by glucosamine-6-phosphate deaminase: nagB (SNAG_0674).
  N-Acetyl-D-mannosamine 6-phosphate <=> N-Acetyl-D-glucosamine 6-phosphate. N-Acetyl-D-glucosamine 6-phosphate <=> N-Acetyl-D-mannosamine 6-phosphate (R02087, EC 5.1.3.9). Catalysed by N-acylglucosamine-6-phosphate 2-epimerase: nanE (SNAG_0543).
  N-Acetyl-D-glucosamine 6-phosphate => D-Glucosamine 6-phosphate. N-Acetyl-D-glucosamine 6-phosphate + H2O <=> D-Glucosamine 6-phosphate + Acetate (R02059, EC 3.5.1.25). Catalysed by N-acetylglucosamine-6-phosphate deacetylase: nagA (SNAG_0235).
  Chitobiose => N-Acetyl-D-glucosamine. Chitobiose + H2O <=> 2 N-Acetyl-D-glucosamine (R00022, EC 3.2.1.52). Catalysed by hexosaminidase: strH_1 (SNAG_0109), nagH (SNAG_1586), SNAG_1796.
  alpha-D-Glucose 6-phosphate <=> beta-D-Fructose 6-phosphate (R02740, EC 5.3.1.9). Catalysed by glucose-6-phosphate isomerase: pgi (SNAG_0205).
  alpha-D-Glucose 6-phosphate <=> D-Fructose 6-phosphate (R13199, EC 5.3.1.9). Catalysed by glucose-6-phosphate isomerase: pgi.
  D-Glucose 1-phosphate <=> ADP-glucose. ATP + D-Glucose 1-phosphate <=> Diphosphate + ADP-glucose (R00948, EC 2.7.7.27). Catalysed by glucose-1-phosphate adenylyltransferase: glgC (SNAG_0970), glgD (SNAG_0971).
  UDP-L-arabinose <=> UDP-L-arabinofuranose (R09009, EC 5.4.99.9). Catalysed by UDP-galactopyranose mutase: glf.
  D-Mannose => D-Mannose 6-phosphate. Protein N(pi)-phospho-L-histidine + D-Mannose <=> Protein histidine + D-Mannose 6-phosphate (R02630, EC 2.7.1.191). Catalysed by mannose PTS system EIIA component: manX_1 (SNAG_0116); mannose PTS system EIIAB component: manX_2 (SNAG_0289); mannose PTS system EIIC component: agaC (SNAG_0114), manY (SNAG_0288); mannose PTS system EIID component: manZ_1 (SNAG_0115), manZ_2 (SNAG_0287).
  D-Fructose => D-Fructose 6-phosphate. ATP + D-Fructose <=> ADP + D-Fructose 6-phosphate (R00760, EC 2.7.1.4). Catalysed by fructokinase: gmuE (SNAG_1497).

[Compounds on the reference map, across all species]
UDP-glucose; D-Glucose; UDP-N-acetyl-alpha-D-glucosamine; UDP-alpha-D-galactose; D-Fructose 6-phosphate; D-Fructose; GDP-mannose; D-Glucose 1-phosphate; N-Acetyl-D-glucosamine; D-Mannose; UDP-glucuronate; D-Xylose; UDP-D-xylose; D-Glucuronate; UDP-N-acetyl-D-galactosamine; D-Arabinose; L-Arabinose; alpha-D-Glucose; D-Mannose 6-phosphate; GDP-L-fucose; D-Glucosamine; D-Galacturonate; D-Glucosamine 6-phosphate; N-Acetyl-D-glucosamine 6-phosphate; GDP-glucose; alpha-D-Galactose 1-phosphate; Chitin; ADP-glucose; CDP-glucose; UDP-D-galacturonate; D-Mannose 1-phosphate; N-Acetyl-D-mannosamine; alpha-D-Glucose 6-phosphate; Pectin; Chitosan; dTDP-glucose; UDP-L-arabinose; GDP-D-mannuronate; alpha-D-Galactose; L-Fucose; UDP-N-acetylmuramate; N-Acetyl-D-galactosamine; UDP-N-acetyl-D-mannosamine; UDP-apiose; Chitobiose; D-Galactosamine; GDP-L-galactose; 1,4-beta-D-Xylan; Arabinan; N-Acetylmuramate; L-Fucose 1-phosphate; UDP-alpha-D-galactofuranose; alpha-D-Xylose 1-phosphate; beta-L-Arabinose 1-phosphate; 1-Phospho-alpha-D-galacturonate; N-Acetyl-D-mannosamine 6-phosphate; N-Acetyl-alpha-D-glucosamine 1-phosphate; UDP-N-acetyl-3-(1-carboxyvinyl)-D-glucosamine; D-Glucuronate 1-phosphate; D-Glucosaminide; alpha-D-Glucosamine 1-phosphate; N-Acetyl-D-galactosamine 6-phosphate; D-Galactosamine 6-phosphate; UDP-6-sulfoquinovose; GDP-L-gulose; alpha-D-Arabinopyranose 1-phosphate; N-Acetylmuramic acid 6-phosphate; GDP-D-arabinopyranose; N-Acetyl-alpha-D-galactosamine 1-phosphate; UDP-L-arabinofuranose; 1,6-Anhydro-N-acetyl-beta-muramate; N-Acetylmuramic acid alpha-1-phosphate; alpha-D-Galactosamine 1-phosphate

[Modules complete in this genome]
  UDP-Glc biosynthesis, Glc => UDP-Glc (M00549)
  UDP-Gal biosynthesis, Gal => UDP-Gal (M00554)
  UDP-GlcNAc biosynthesis, prokaryotes, Fru-6P => UDP-GlcNAc (M00909)
  UDP-MurNAc biosynthesis, Fru-6P => UDP-MurNAc (M00995)
  UDP-Galf biosynthesis, UDP-Glc => UDP-Galf (M01004)

[Related pathways]
  Glycolysis / Gluconeogenesis; Pentose and glucuronate interconversions; Fructose and mannose metabolism; Galactose metabolism; Starch and sucrose metabolism; Streptomycin biosynthesis; Biosynthesis of various nucleotide sugars; Peptidoglycan biosynthesis
